Succinyl-CoA degradation in Alternaria atra

Class: Ketone metabolism. Proteins placed by automatic annotation (unreviewed entries).

Sub-pathway: acetoacetyl-CoA from succinyl-CoA
Step 1 of 1: 3-oxoacid CoA-transferase (EC 2.8.3.5). Genes: ALTATR162_LOCUS1339 (A0A8J2HX53), ALTATR162_LOCUS11341 (A0A8J2IB31), ALTATR162_LOCUS7074 (A0A8J2N168)
  a 3-oxo acid + succinyl-CoA = a 3-oxoacyl-CoA + succinate [RHEA:24564]
